Organism: Shigella sonnei Ss046. Proteins placed by automatic annotation (unreviewed entries).

Sub-pathway: formate from pyruvate
Step 1 of 1: formate C-acetyltransferase (EC 2.3.1.54). Genes: tdcE (SSON_3271, Q3YXB5), pflB (SSON_0904, Q3Z3L9)
  formate + acetyl-CoA = pyruvate + CoA [RHEA:11844]

Pathway: pyruvate fermentation (fermentation) in Shigella sonnei Ss046.
